Regulon: Peinf101Scf00782g10028 targets
Species: Petunia inflata
Database: PlantRegMap
Method: promoter scan with the factor's binding motif, no further support

Genes with the motif in their promoter (539):
Peinf101Ctg12605221g00001, Peinf101Ctg12605525g00001, Peinf101Ctg12767367g00002, Peinf101Ctg12843569g00001, Peinf101Ctg13029899t00001, Peinf101Ctg13057409g00001, Peinf101Ctg13370404g00001, Peinf101Ctg13487226g00004, Peinf101Ctg13560274g00001, Peinf101Ctg13584446g00001, Peinf101Ctg13777724g00004, Peinf101Ctg13815735g00008, Peinf101Ctg13818815g00003, Peinf101Ctg13820851g00009, Peinf101Scf00001g00023, Peinf101Scf00001g08017, Peinf101Scf00001g28004, Peinf101Scf00013g00008, Peinf101Scf00015g00001, Peinf101Scf00019g06018, Peinf101Scf00019g17030, Peinf101Scf00019g25010, Peinf101Scf00022g02026, Peinf101Scf00022g03020, Peinf101Scf00030g02009,
Peinf101Scf00035t06006, Peinf101Scf00035t07001, Peinf101Scf00037g09002, Peinf101Scf00038g16005, Peinf101Scf00039g23006, Peinf101Scf00047g03004, Peinf101Scf00047g04025, Peinf101Scf00049g11030, Peinf101Scf00049g16020, Peinf101Scf00049g16056, Peinf101Scf00049t06001, Peinf101Scf00055g02007, Peinf101Scf00055g07003, Peinf101Scf00055g19018, Peinf101Scf00056g01005, Peinf101Scf00056g11020, Peinf101Scf00056g14002, Peinf101Scf00060g01011, Peinf101Scf00060g09028, Peinf101Scf00070g01002, Peinf101Scf00071g22008, Peinf101Scf00073g05002, Peinf101Scf00077g07006, Peinf101Scf00078g03001, Peinf101Scf00080g01002,
Peinf101Scf00085g21007, Peinf101Scf00086g06007, Peinf101Scf00091g24002, Peinf101Scf00091g27006, Peinf101Scf00101g00015, Peinf101Scf00101g04013, Peinf101Scf00107g00019, Peinf101Scf00114g07011, Peinf101Scf00118g00003, Peinf101Scf00118g01012, Peinf101Scf00123g14012, Peinf101Scf00129g01021, Peinf101Scf00129g02016, Peinf101Scf00131t11001, Peinf101Scf00138g01012, Peinf101Scf00140g33011, Peinf101Scf00141g02012, Peinf101Scf00145g05003, Peinf101Scf00146g01007, Peinf101Scf00146g02007, Peinf101Scf00146g11024, Peinf101Scf00146g12034, Peinf101Scf00146g18044, Peinf101Scf00149g00001, Peinf101Scf00149g05037,
Peinf101Scf00152g00014, Peinf101Scf00152g12005, Peinf101Scf00152g14002, Peinf101Scf00159g08021, Peinf101Scf00160g07007, Peinf101Scf00160g16001, Peinf101Scf00166g03007, Peinf101Scf00167g04015, Peinf101Scf00168t10001, Peinf101Scf00168t10002, Peinf101Scf00173g01003, Peinf101Scf00175g01039, Peinf101Scf00175g06016, Peinf101Scf00183g01010, Peinf101Scf00185g04019, Peinf101Scf00190g01009, Peinf101Scf00191g21001, Peinf101Scf00192g05011, Peinf101Scf00192g10048, Peinf101Scf00195g04005, Peinf101Scf00197g11018, Peinf101Scf00204g04003, Peinf101Scf00214g03023, Peinf101Scf00217g06022, Peinf101Scf00218g00010,
Peinf101Scf00224g07002, Peinf101Scf00227g01012, Peinf101Scf00229g20026, Peinf101Scf00234g10010, Peinf101Scf00236g18012, Peinf101Scf00244g00019, Peinf101Scf00244g19004, Peinf101Scf00251g13017, Peinf101Scf00254g00014, Peinf101Scf00256g01013, Peinf101Scf00256g05002, Peinf101Scf00276g06014, Peinf101Scf00284g01019, Peinf101Scf00284g02022, Peinf101Scf00284g04028, Peinf101Scf00287g04016, Peinf101Scf00287g10021, Peinf101Scf00287g10023, Peinf101Scf00290g02029, Peinf101Scf00295g00002, Peinf101Scf00297g02013, Peinf101Scf00300g01003, Peinf101Scf00302g02011, Peinf101Scf00303g10004, Peinf101Scf00317t02001,
Peinf101Scf00318g03004, Peinf101Scf00330g10037, Peinf101Scf00336g08023, Peinf101Scf00339g06026, Peinf101Scf00347g13023, Peinf101Scf00357g08012, Peinf101Scf00357g11021, Peinf101Scf00359g04014, Peinf101Scf00359g06035, Peinf101Scf00362g06001, Peinf101Scf00373g09022, Peinf101Scf00373g12022, Peinf101Scf00381g15027, Peinf101Scf00384g07035, Peinf101Scf00387g01010, Peinf101Scf00394g01001, Peinf101Scf00394g09010, Peinf101Scf00395g04020, Peinf101Scf00408g00024, Peinf101Scf00413g01023, Peinf101Scf00415g08005, Peinf101Scf00415g14016, Peinf101Scf00426g04012, Peinf101Scf00428g00016, Peinf101Scf00434g05005,
Peinf101Scf00434g06025, Peinf101Scf00434g11042, Peinf101Scf00437g08009, Peinf101Scf00438g00002, Peinf101Scf00439g01012, Peinf101Scf00439g01018, Peinf101Scf00439g02012, Peinf101Scf00439g02016, Peinf101Scf00439g09026, Peinf101Scf00441g07012, Peinf101Scf00442g06066, Peinf101Scf00443g14010, Peinf101Scf00444g10003, Peinf101Scf00445g05015, Peinf101Scf00447g04018, Peinf101Scf00447g04020, Peinf101Scf00452g02007, Peinf101Scf00453g00013, Peinf101Scf00457g06017, Peinf101Scf00465g03029, Peinf101Scf00468g02023, Peinf101Scf00471g07015, Peinf101Scf00471g18036, Peinf101Scf00475g00011, Peinf101Scf00476g05009,
Peinf101Scf00482g07020, Peinf101Scf00487g12003, Peinf101Scf00490g04001, Peinf101Scf00495g06009, Peinf101Scf00497g03003, Peinf101Scf00500g10031, Peinf101Scf00500g11017, Peinf101Scf00500g11022, Peinf101Scf00500g12016, Peinf101Scf00504g15019, Peinf101Scf00506g10019, Peinf101Scf00506g18001, Peinf101Scf00523g02040, Peinf101Scf00526g04016, Peinf101Scf00526g06017, Peinf101Scf00537g15010, Peinf101Scf00540g04024, Peinf101Scf00545g02010, Peinf101Scf00553g00017, Peinf101Scf00554g05017, Peinf101Scf00556g00005, Peinf101Scf00559g12002, Peinf101Scf00564g07018, Peinf101Scf00567g02053, Peinf101Scf00571g25009,
Peinf101Scf00576g02014, Peinf101Scf00576g06029, Peinf101Scf00578g01011, Peinf101Scf00579g00016, Peinf101Scf00586g00015, Peinf101Scf00588g00015, Peinf101Scf00590g16026, Peinf101Scf00594g01025, Peinf101Scf00598g00043, Peinf101Scf00604g05015, Peinf101Scf00606g10026, Peinf101Scf00618g04004, Peinf101Scf00618g07002, Peinf101Scf00625g01013, Peinf101Scf00625g09014, Peinf101Scf00633g01019, Peinf101Scf00641t01001, Peinf101Scf00645g05019, Peinf101Scf00647g01008, Peinf101Scf00650g18019, Peinf101Scf00652g11003, Peinf101Scf00660g01024, Peinf101Scf00664g13021, Peinf101Scf00665g08031, Peinf101Scf00665g10024,
Peinf101Scf00665g17025, Peinf101Scf00665g19001, Peinf101Scf00670g01010, Peinf101Scf00670g09003, Peinf101Scf00675g05010, Peinf101Scf00682g01068, Peinf101Scf00694g01001, Peinf101Scf00694g06019, Peinf101Scf00699g01018, Peinf101Scf00713g11020, Peinf101Scf00736g23016, Peinf101Scf00746g08004, Peinf101Scf00750g06044, Peinf101Scf00762g10008, Peinf101Scf00766g00009, Peinf101Scf00771g07001, Peinf101Scf00782g05024, Peinf101Scf00782g17040, Peinf101Scf00791g02028, Peinf101Scf00791g02034, Peinf101Scf00791g05007, Peinf101Scf00793g01002, Peinf101Scf00797g00012, Peinf101Scf00805g01027, Peinf101Scf00814g01016,
Peinf101Scf00816g03022, Peinf101Scf00820g01015, Peinf101Scf00824g07047, Peinf101Scf00834g01011, Peinf101Scf00835g07014, Peinf101Scf00835g10023, Peinf101Scf00845g00008, Peinf101Scf00846g00024, Peinf101Scf00852g00010, Peinf101Scf00856g01008, Peinf101Scf00857g00010, Peinf101Scf00865g00001, Peinf101Scf00872g05014, Peinf101Scf00872g10035, Peinf101Scf00876g06026, Peinf101Scf00878g04014, Peinf101Scf00879g00010, Peinf101Scf00879g01007, Peinf101Scf00879g14004, Peinf101Scf00887g01022, Peinf101Scf00888g06041, Peinf101Scf00889g06035, Peinf101Scf00889g12010, Peinf101Scf00889g13027, Peinf101Scf00889g14045,
Peinf101Scf00898g05055, Peinf101Scf00906g04002, Peinf101Scf00906g05006, Peinf101Scf00925g08015, Peinf101Scf00925g19005, Peinf101Scf00926g00009, Peinf101Scf00926g03010, Peinf101Scf00930g15008, Peinf101Scf00931g05046, Peinf101Scf00936g04013, Peinf101Scf00938g00005, Peinf101Scf00947g08015, Peinf101Scf00957g01004, Peinf101Scf00961g04004, Peinf101Scf00961g08042, Peinf101Scf00962g07044, Peinf101Scf00962g16030, Peinf101Scf00962g23018, Peinf101Scf00962g23038, Peinf101Scf00962g26063, Peinf101Scf00963t00001, Peinf101Scf00967g13007, Peinf101Scf00969g00008, Peinf101Scf00970g04001, Peinf101Scf00977g00010,
Peinf101Scf00981g01038, Peinf101Scf00984g04026, Peinf101Scf01005g01017, Peinf101Scf01005g03020, Peinf101Scf01008g02002, Peinf101Scf01016g06009, Peinf101Scf01027g00002, Peinf101Scf01044g03033, Peinf101Scf01044g04060, Peinf101Scf01047g06008, Peinf101Scf01047g08006, Peinf101Scf01050g03013, Peinf101Scf01055g06005, Peinf101Scf01061g04009, Peinf101Scf01097g02016, Peinf101Scf01097g03013, Peinf101Scf01123g00001, Peinf101Scf01123g13007, Peinf101Scf01134g06001, Peinf101Scf01139g04001, Peinf101Scf01145g07001, Peinf101Scf01151g00015, Peinf101Scf01151g00021, Peinf101Scf01161g00012, Peinf101Scf01163g03015,
Peinf101Scf01164g06015, Peinf101Scf01171g01002, Peinf101Scf01174g04004, Peinf101Scf01175g05034, Peinf101Scf01175g06020, Peinf101Scf01179g00009, Peinf101Scf01180g02001, Peinf101Scf01180g06010, Peinf101Scf01192g05007, Peinf101Scf01192g05052, Peinf101Scf01192g09053, Peinf101Scf01192t09001, Peinf101Scf01202g02003, Peinf101Scf01203g07004, Peinf101Scf01203g09013, Peinf101Scf01208g01018, Peinf101Scf01217g00017, Peinf101Scf01221g00015, Peinf101Scf01226g00006, Peinf101Scf01226g01048, Peinf101Scf01234g07002, Peinf101Scf01234g09040, Peinf101Scf01242g05007, Peinf101Scf01255g01006, Peinf101Scf01270g02002,
Peinf101Scf01271g07028, Peinf101Scf01272g01010, Peinf101Scf01294g07058, Peinf101Scf01302g01013, Peinf101Scf01306g01029, Peinf101Scf01317g10002, Peinf101Scf01317g10024, Peinf101Scf01317g11023, Peinf101Scf01318g01004, Peinf101Scf01326t07003, Peinf101Scf01327g00003, Peinf101Scf01329g05003, Peinf101Scf01329g09016, Peinf101Scf01329t04001, Peinf101Scf01341g01041, Peinf101Scf01380g04029, Peinf101Scf01401g00008, Peinf101Scf01401g01043, Peinf101Scf01416g02026, Peinf101Scf01438g00007, Peinf101Scf01438g00015, Peinf101Scf01452g07018, Peinf101Scf01452g16030, Peinf101Scf01462g01021, Peinf101Scf01468g04042,
Peinf101Scf01468g06001, Peinf101Scf01481g00005, Peinf101Scf01482g04039, Peinf101Scf01482g08020, Peinf101Scf01482g15007, Peinf101Scf01503g01021, Peinf101Scf01503g01022, Peinf101Scf01533g01034, Peinf101Scf01533g04042, Peinf101Scf01537g01004, Peinf101Scf01539g05031, Peinf101Scf01550g01015, Peinf101Scf01553g00012, Peinf101Scf01556g03030, Peinf101Scf01565g02019, Peinf101Scf01568g04009, Peinf101Scf01574g02001, Peinf101Scf01575g00012, Peinf101Scf01580g06030, Peinf101Scf01605g04010, Peinf101Scf01605g05009, Peinf101Scf01626g00008, Peinf101Scf01632g00004, Peinf101Scf01633g04033, Peinf101Scf01633g07001,
Peinf101Scf01633g10032, Peinf101Scf01633g11062, Peinf101Scf01659g00023, Peinf101Scf01734g05024, Peinf101Scf01734g05028, Peinf101Scf01734g06053, Peinf101Scf01740g00004, Peinf101Scf01741g06009, Peinf101Scf01822g03004, Peinf101Scf01836g05028, Peinf101Scf01836g08025, Peinf101Scf01836g10028, Peinf101Scf01862g04044, Peinf101Scf01878g05023, Peinf101Scf01889g10037, Peinf101Scf01889g16028, Peinf101Scf01892g00007, Peinf101Scf01914g00003, Peinf101Scf01938g02008, Peinf101Scf01947g01057, Peinf101Scf01957g00011, Peinf101Scf01972g00013, Peinf101Scf01974g00010, Peinf101Scf01981g00024, Peinf101Scf01985g03018,
Peinf101Scf02028g00006, Peinf101Scf02035g00038, Peinf101Scf02037g03005, Peinf101Scf02043g00014, Peinf101Scf02063g00011, Peinf101Scf02075g00009, Peinf101Scf02082g00027, Peinf101Scf02089g00005, Peinf101Scf02093g04016, Peinf101Scf02115g00029, Peinf101Scf02138g01003, Peinf101Scf02161g00031, Peinf101Scf02199g00009, Peinf101Scf02206g05006, Peinf101Scf02217g00010, Peinf101Scf02223g00019, Peinf101Scf02239g00012, Peinf101Scf02242g01004, Peinf101Scf02266g01028, Peinf101Scf02272g00044, Peinf101Scf02312g01032, Peinf101Scf02312g03020, Peinf101Scf02312g04064, Peinf101Scf02318g07003, Peinf101Scf02318g11062,
Peinf101Scf02339g07017, Peinf101Scf02382g02007, Peinf101Scf02382g02031, Peinf101Scf02382g06021, Peinf101Scf02470g00018, Peinf101Scf02502g04040, Peinf101Scf02585g00011, Peinf101Scf02591g00040, Peinf101Scf02593g01047, Peinf101Scf02602g02034, Peinf101Scf02602g02043, Peinf101Scf02621g01041, Peinf101Scf02631g01002, Peinf101Scf02661g01011, Peinf101Scf02687g00039, Peinf101Scf02756g00028, Peinf101Scf02757g00029, Peinf101Scf02770g01013, Peinf101Scf02898g01023, Peinf101Scf03005g01001, Peinf101Scf03025g00023, Peinf101Scf03039g06040, Peinf101Scf03074g00068, Peinf101Scf03125g00009, Peinf101Scf03171g00007,
Peinf101Scf03171g04043, Peinf101Scf03221g00021, Peinf101Scf03301g00021, Peinf101Scf03382g00048, Peinf101Scf03382g00056, Peinf101Scf03526g01023, Peinf101Scf03740t00010, Peinf101Scf03744g00005, Peinf101Scf03794g00020, Peinf101Scf03808g00001, Peinf101Scf03823g00003, Peinf101Scf03861g00016, Peinf101Scf03915g00023, Peinf101Scf03954g00001, Peinf101Scf03954g00016, Peinf101Scf04017g00045, Peinf101Scf04019g00006, Peinf101Scf04090g00024, Peinf101Scf04211g00004, Peinf101Scf04218g02028, Peinf101Scf04311g00026, Peinf101Scf04353g00010, Peinf101Scf04366g00009, Peinf101Scf04369g00015, Peinf101Scf04394g00021,
Peinf101Scf04403g01014, Peinf101Scf04403g03056, Peinf101Scf04736g01017, Peinf101Scf04888g00012, Peinf101Scf04890g00020, Peinf101Scf05033g00001, Peinf101Scf05146g00012, Peinf101Scf05154g00010, Peinf101Scf05193g00014, Peinf101Scf05209g00003, Peinf101Scf05305g00002, Peinf101Scf05363g00004, Peinf101Scf05410g01046, Peinf101Scf05587g00004, Peinf101Scf05774g00011, Peinf101Scf06086g00032, Peinf101Scf06199g00016, Peinf101Scf06610g00026, Peinf101Scf06809g00013, Peinf101Scf06810g00017, Peinf101Scf06832g00002, Peinf101Scf07239g00024, Peinf101Scf07386g00014, Peinf101Scf07445g00005, Peinf101Scf07589g00001,
Peinf101Scf08776g00016, Peinf101Scf09094g00011, Peinf101Scf09386g00003, Peinf101Scf10332g00003, Peinf101Scf10361g00009, Peinf101Scf10409g00008, Peinf101Scf10604g00010, Peinf101Scf11228g00001, Peinf101Scf12583g00007, Peinf101Scf16531g00001, Peinf101Scf17728g00003, Peinf101Scf18306g00007, Peinf101Scf18829g00001, Peinf101Scf20573g00006
